Propanoate degradation in Bifidobacterium olomucense

Class: Organic acid metabolism. Proteins placed by automatic annotation (unreviewed entries).

Member: aconitate hydratase (EC 4.2.1.3); 2-methylisocitrate dehydratase (EC 4.2.1.99). Genes: G1C97_0615 (A0A7Y0HVX3)
  citrate = D-threo-isocitrate [RHEA:10336]
  (2S,3R)-3-hydroxybutane-1,2,3-tricarboxylate = 2-methyl-cis-aconitate + H2O [RHEA:17941]
Member: 3-isopropylmalate dehydratase (EC 4.2.1.33). Genes: leuC (G1C97_1415, A0A7Y0HX85)
  (2R,3S)-3-isopropylmalate = (2S)-2-isopropylmalate [RHEA:32287]
